MapMan bin: Protein homeostasis > proteolysis > serine-type peptidase activities > S54-class protease (RBL))
Species: Lonicera japonica
Database: MapMan bin assignment (PLAZA 5.0)
Identifier: 19.4.2.6
Parent bin: Protein homeostasis > proteolysis > serine-type peptidase activities

Genes assigned to this bin (18):
- Lj1A1090G38
- Lj1A994T58
- Lj1C150T4
- Lj1C916T4
- Lj1P1063T24
- Lj2A193T56
- Lj2A402T37
- Lj2A446T49
- Lj2C1064T15
- Lj2C93T10
- Lj6A705T54
- Lj6A710G15
- Lj6C78T6
- Lj7A305T43
- Lj8A27T92
- Lj8C603T5
- Lj9C439G11
- Lju682C5T3
